A KEGG organism pathway
Organism: Rhododendron vialii (Eukaryotes > Plants > Eudicots > Heath family)
The steps and any description are KEGG's general ones. This genome's genes are matched to them by orthology.

Reaction sequence 1 (genes listed for only part of it)
1) Campesterol => 22alpha-Hydroxy-campesterol. Campesterol + Oxygen + [Reduced NADPH---hemoprotein reductase] <=> 22alpha-Hydroxy-campesterol + [Oxidized NADPH---hemoprotein reductase] + H2O (R07445, EC 1.14.14.178). Catalysed by steroid 22S-hydroxylase: 131336713; steroid 22S-hydroxylase: 131304095, 131330247.
2) 22alpha-Hydroxy-campesterol => (22S)-22-Hydroxycampest-4-en-3-one. 22alpha-Hydroxy-campesterol + [Reduced NADPH---hemoprotein reductase] + Oxygen <=> (22S)-22-Hydroxycampest-4-en-3-one + [Oxidized NADPH---hemoprotein reductase] + 2 H2O (R07446, EC 1.14.19.79). Catalysed by 3beta,22alpha-dihydroxysteroid 3-dehydrogenase: 131320543.
3) (22S)-22-Hydroxycampest-4-en-3-one => 22alpha-Hydroxy-5alpha-campestan-3-one. (22S)-22-Hydroxycampest-4-en-3-one + NADPH + H+ <=> 22alpha-Hydroxy-5alpha-campestan-3-one + NADP+ (R07447, EC 1.3.1.22). Catalysed by steroid 5-alpha-reductase: 131325959.
4) 22alpha-Hydroxy-5alpha-campestan-3-one => 3-Dehydro-6-deoxoteasterone. 22alpha-Hydroxy-5alpha-campestan-3-one + [Reduced NADPH---hemoprotein reductase] + Oxygen <=> 3-Dehydro-6-deoxoteasterone + [Oxidized NADPH---hemoprotein reductase] + H2O (R07791, EC 1.14.14.147). Catalysed by 3-epi-6-deoxocathasterone 23-monooxygenase: 131303225; 3-epi-6-deoxocathasterone 23-monooxygenase: 131309902, 131335824.
5) 3-Dehydro-6-deoxoteasterone <=> 6-Deoxotyphasterol. Reaction R07473. No gene is listed for this step.
6) 6-Deoxotyphasterol => 6-Deoxocastasterone. 6-Deoxotyphasterol + NADPH + H+ + Oxygen <=> 6-Deoxocastasterone + NADP+ + H2O (R07474, EC 1.14.-.-). Catalysed by typhasterol/6-deoxotyphasterol 2alpha-hydroxylase: 131335811.
7) 6-Deoxocastasterone => 6alpha-Hydroxycastasterone. 6-Deoxocastasterone + Oxygen + [Reduced NADPH---hemoprotein reductase] <=> 6alpha-Hydroxycastasterone + H2O + [Oxidized NADPH---hemoprotein reductase] (R07450, EC 1.14.14.179). Catalysed by brassinosteroid 6-oxygenase: 131301037, 131304513, 131336204.
8) 6alpha-Hydroxycastasterone => Castasterone. 6alpha-Hydroxycastasterone + Oxygen + [Reduced NADPH---hemoprotein reductase] <=> Castasterone + 2 H2O + [Oxidized NADPH---hemoprotein reductase] (R07451, EC 1.14.14.179). Catalysed by brassinosteroid 6-oxygenase: 131301037, 131304513, 131336204.

Further reactions
* Campest-4-en-3-one => 5alpha-Campestan-3-one. Campest-4-en-3-one + NADPH + H+ <=> 5alpha-Campestan-3-one + NADP+ (R07429, EC 1.3.1.22). Catalysed by steroid 5-alpha-reductase: 131325959.
* 5alpha-Campestan-3-one => 22alpha-Hydroxy-5alpha-campestan-3-one. 5alpha-Campestan-3-one + Oxygen + [Reduced NADPH---hemoprotein reductase] <=> 22alpha-Hydroxy-5alpha-campestan-3-one + [Oxidized NADPH---hemoprotein reductase] + H2O (R07453, EC 1.14.14.178). Catalysed by steroid 22S-hydroxylase: 131336713; steroid 22S-hydroxylase: 131304095, 131330247.
* 6-Deoxocathasterone => 6-Deoxoteasterone. 6-Deoxocathasterone + Oxygen <=> 6-Deoxoteasterone + H2O (R07448, EC 1.14.-.-). Catalysed by 3-epi-6-deoxocathasterone 23-monooxygenase: 131303225; 3-epi-6-deoxocathasterone 23-monooxygenase: 131309902, 131335824.
* 3-Dehydro-6-deoxoteasterone => 3-Dehydroteasterone. 3-Dehydro-6-deoxoteasterone + 2 Oxygen + 2 [Reduced NADPH---hemoprotein reductase] <=> 3-Dehydroteasterone + 3 H2O + 2 [Oxidized NADPH---hemoprotein reductase] (R07457, EC 1.14.14.179). Catalysed by brassinosteroid 6-oxygenase: 131301037, 131304513, 131336204.
* Typhasterol => Castasterone. Typhasterol + NADPH + H+ + Oxygen <=> Castasterone + NADP+ + H2O (R07470, EC 1.14.-.-). Catalysed by typhasterol/6-deoxotyphasterol 2alpha-hydroxylase: 131335811.
* Brassinolide <=> 26-Hydroxybrassinolide (R09762, EC 1.14.-.-). Catalysed by PHYB activation tagged suppressor 1: 131300769, 131309780, 131320203.
* Castasterone <=> 26-Hydroxycastasterone (R09761, EC 1.14.-.-). Catalysed by PHYB activation tagged suppressor 1: 131300769, 131309780, 131320203.
* 6-Deoxoteasterone => Teasterone. 6-Deoxoteasterone + 2 Oxygen + 2 [Reduced NADPH---hemoprotein reductase] <=> Teasterone + 3 H2O + 2 [Oxidized NADPH---hemoprotein reductase] (R07455, EC 1.14.14.179). Catalysed by brassinosteroid 6-oxygenase: 131301037, 131304513, 131336204.
* 6-Deoxoteasterone <=> 3-Dehydro-6-deoxoteasterone. 6-Deoxoteasterone + [Reduced NADPH---hemoprotein reductase] + Oxygen <=> 3-Dehydro-6-deoxoteasterone + [Oxidized NADPH---hemoprotein reductase] + 2 H2O (R12965, EC 1.14.19.79). Catalysed by 3beta,22alpha-dihydroxysteroid 3-dehydrogenase: 131320543.
* 3-epi-6-Deoxocathasterone => 6-Deoxotyphasterol. 3-epi-6-Deoxocathasterone + [Reduced NADPH---hemoprotein reductase] + Oxygen <=> 6-Deoxotyphasterol + [Oxidized NADPH---hemoprotein reductase] + H2O (R07792, EC 1.14.14.147). Catalysed by 3-epi-6-deoxocathasterone 23-monooxygenase: 131303225; 3-epi-6-deoxocathasterone 23-monooxygenase: 131309902, 131335824.
* 6-Deoxotyphasterol => Typhasterol. 6-Deoxotyphasterol + 2 Oxygen + 2 [Reduced NADPH---hemoprotein reductase] <=> Typhasterol + 3 H2O + 2 [Oxidized NADPH---hemoprotein reductase] (R07458, EC 1.14.14.179). Catalysed by brassinosteroid 6-oxygenase: 131301037, 131304513, 131336204.
* Campestanol => 6-Deoxocathasterone. Campestanol + Oxygen + [Reduced NADPH---hemoprotein reductase] <=> 6-Deoxocathasterone + [Oxidized NADPH---hemoprotein reductase] + H2O (R07454, EC 1.14.14.178). Catalysed by steroid 22S-hydroxylase: 131336713; steroid 22S-hydroxylase: 131304095, 131330247.
* 6-Oxocampestanol => Cathasterone. 6-Oxocampestanol + Oxygen + NADPH <=> Cathasterone + NADP+ + H2O (R07430, EC 1.14.13.-). Catalysed by steroid 22S-hydroxylase: 131336713.
* Cathasterone => Teasterone. Cathasterone + Oxygen + Reduced acceptor <=> Teasterone + H2O + Acceptor (R07431, EC 1.14.-.-). Catalysed by 3-epi-6-deoxocathasterone 23-monooxygenase: 131303225; 3-epi-6-deoxocathasterone 23-monooxygenase: 131309902, 131335824.
* Campest-4-en-3-one => (22S)-22-Hydroxycampest-4-en-3-one. Campest-4-en-3-one + Oxygen + [Reduced NADPH---hemoprotein reductase] <=> (22S)-22-Hydroxycampest-4-en-3-one + [Oxidized NADPH---hemoprotein reductase] + H2O (R07452, EC 1.14.14.178). Catalysed by steroid 22S-hydroxylase: 131336713; steroid 22S-hydroxylase: 131304095, 131330247.
* (22S)-22-Hydroxycampest-4-en-3-one => (22R,23R)-22,23-Dihydroxy-campest-4-en-3-one. (22S)-22-Hydroxycampest-4-en-3-one + [Reduced NADPH---hemoprotein reductase] + Oxygen <=> (22R,23R)-22,23-Dihydroxy-campest-4-en-3-one + [Oxidized NADPH---hemoprotein reductase] + H2O (R07787, EC 1.14.14.147). Catalysed by 3-epi-6-deoxocathasterone 23-monooxygenase: 131303225; 3-epi-6-deoxocathasterone 23-monooxygenase: 131309902, 131335824.
* 22alpha-Hydroxy-campesterol => (22R,23R)-22,23-Dihydroxycampesterol. 22alpha-Hydroxy-campesterol + [Reduced NADPH---hemoprotein reductase] + Oxygen <=> (22R,23R)-22,23-Dihydroxycampesterol + [Oxidized NADPH---hemoprotein reductase] + H2O (R07786, EC 1.14.14.147). Catalysed by 3-epi-6-deoxocathasterone 23-monooxygenase: 131303225; 3-epi-6-deoxocathasterone 23-monooxygenase: 131309902, 131335824.

The pathway described above: Brassinosteroid biosynthesis - Rhododendron vialii
KEGG pathway rvl00905
Class: Metabolism > Metabolism of terpenoids and polyketides

Modules complete in this genome
* Castasterone biosynthesis, plants, campesterol => castasterone (M00371)
